Organism: Thellungiella parvula
Source: PlantRegMap
Method: promoter motif matches that lie in conserved elements or pass the FunTFBS conservation filter

Targets with a functional binding site (FunTFBS) (55):
Tp1g02860, Tp1g03250, Tp1g08250, Tp1g09080, Tp1g12320, Tp1g15500, Tp1g18540, Tp1g23090, Tp1g25250, Tp1g30310, Tp1g32580, Tp1g35190, Tp1g40030, Tp1g40070, Tp2g04560, Tp2g18130, Tp2g21430, Tp3g02190, Tp3g03050, Tp3g03090, Tp3g07040, Tp3g12420, Tp3g14040, Tp3g18140, Tp4g10960,
Tp4g16560, Tp4g19870, Tp5g02020, Tp5g06040, Tp5g11670, Tp5g12900, Tp5g13210, Tp5g14900, Tp5g16880, Tp5g23210, Tp5g29810, Tp5g30870, Tp5g33660, Tp6g07720, Tp6g26350, Tp6g26360, Tp6g28170, Tp6g30570, Tp6g34660, Tp6g37790, Tp6g39440, Tp7g07560, Tp7g08160, Tp7g13060, Tp7g18100,
Tp7g29540, Tp7g32280, Tp7g32910, Tp7g33590, Tp7g36470

Targets with a motif in a conserved element (137):
Tp1g03240, Tp1g03740, Tp1g04500, Tp1g05870, Tp1g07170, Tp1g07630, Tp1g07880, Tp1g10550, Tp1g11390, Tp1g11450, Tp1g11560, Tp1g11610, Tp1g12830, Tp1g13270, Tp1g14180, Tp1g16820, Tp1g18300, Tp1g18680, Tp1g21240, Tp1g21250, Tp1g24780, Tp1g26980, Tp1g33070, Tp1g39870, Tp2g02290,
Tp2g02680, Tp2g04530, Tp2g06950, Tp2g10500, Tp2g13910, Tp2g15790, Tp2g16770, Tp2g16850, Tp2g19390, Tp2g22470, Tp2g22980, Tp2g22990, Tp2g24700, Tp2g26590, Tp2g26840, Tp2g27080, Tp2g29810, Tp3g00510, Tp3g03060, Tp3g03620, Tp3g05590, Tp3g05970, Tp3g06780, Tp3g07280, Tp3g08570,
Tp3g09120, Tp3g12160, Tp3g13010, Tp3g15040, Tp3g15600, Tp3g21820, Tp3g31470, Tp3g31690, Tp3g32670, Tp4g00170, Tp4g01590, Tp4g11830, Tp4g17340, Tp4g18130, Tp4g18370, Tp4g22270, Tp4g28050, Tp4g28060, Tp4g28940, Tp4g29410, Tp5g02340, Tp5g06650, Tp5g06710, Tp5g08760, Tp5g08770,
Tp5g09400, Tp5g10920, Tp5g11810, Tp5g24230, Tp5g25560, Tp5g27090, Tp5g28100, Tp5g31560, Tp5g32020, Tp5g33710, Tp5g33720, Tp5g35460, Tp6g01700, Tp6g06530, Tp6g08130, Tp6g08640, Tp6g13450, Tp6g13600, Tp6g17120, Tp6g17440, Tp6g17560, Tp6g17860, Tp6g18820, Tp6g21110, Tp6g21120,
Tp6g21630, Tp6g25640, Tp6g27330, Tp6g27860, Tp6g29590, Tp6g32450, Tp6g32460, Tp6g32620, Tp6g32730, Tp6g32810, Tp6g34870, Tp6g37640, Tp7g05490, Tp7g06430, Tp7g12310, Tp7g16070, Tp7g17280, Tp7g19310, Tp7g21020, Tp7g21680, Tp7g21940, Tp7g22540, Tp7g23330, Tp7g27510, Tp7g27980,
Tp7g28020, Tp7g28140, Tp7g30390, Tp7g31930, Tp7g34550, Tp7g35390, Tp7g35630, Tp7g35690, Tp7g36570, Tp7g36920, Tp7g36930, Tp7g37030

Regulon: Tp5g02690 targets
